Methionine Metabolism in Myroides profundi D25
Subsystem of EMBL GEMs Myroides profundi D25, a genome-scale metabolic model of Myroides profundi D25. It holds 20 reactions and 14 genes.
The model file names no subsystems; reactions are grouped by the subsystem or pathway that their identifiers have in BiGG, VMH, KEGG or MetaCyc, so a group may be only a fragment of its pathway.

1. Homoserine O trans acetylase, EC 2.3.1.31
   Acetyl-CoA + L-Homoserine <=> CoA + O Acetyl L homoserine  (cytosol)
   Genes: WP_006262186.1 or WP_041888579.1

2. O acetylhomoserine  thiol  lyase, EC 2.5.1.49
   Hydrogen sulfide + O Acetyl L homoserine => Acetate + H+ + L-Homocysteine  (cytosol)
   Genes: WP_041888577.1 or WP_041888579.1

3. Cystathionine beta synthase, EC 4.2.1.22
   L-Homocysteine + L-Serine => L-Cystathionine + H2O  (cytosol)
   Genes: WP_006257016.1

4. Cystathionine g lyase, EC 4.4.1.1
   L-Cystathionine + H2O => 2-Oxobutanoate + L-Cysteine + Ammonium  (cytosol)
   Genes: WP_041888577.1

5. Metb1, EC 2.5.1.48
   L-Cysteine + O Acetyl L homoserine => Acetate + L-Cystathionine + H+  (cytosol)
   Genes: WP_041888577.1

6. Cystathionine b-lyase, EC 4.4.1.8
   L-Cystathionine + H2O => L-Homocysteine + Ammonium + Pyruvate  (cytosol)
   Genes: WP_041888579.1

7. Methionine synthase, EC 2.1.1.13
   5-Methyltetrahydrofolate + L-Homocysteine => H+ + L-Methionine + 5,6,7,8-Tetrahydrofolate  (cytosol)
   Genes: WP_041888573.1 or WP_041893324.1

8. Methionine adenosyltransferase, EC 2.5.1.6
   ATP + H2O + L-Methionine => S-Adenosyl-L-methionine + Phosphate + Diphosphate  (cytosol)
   Genes: WP_006259455.1

9. Cytosine 5 methyltransferase, EC 2.1.1.37
   S-Adenosyl-L-methionine + Cytosine <=> S-Adenosyl-L-homocysteine + H+ + 5-Methylcytosine  (cytosol)

10. S-adenosylhomocysteine nucleosidase, EC 3.2.2.9
   S-Adenosyl-L-homocysteine + H2O => Adenine + S-Ribosyl-L-homocysteine  (cytosol)
   Genes: WP_041888307.1

11. Methionine g lyase, EC 4.4.1.11
   H2O + L-Methionine => 2-Oxobutanoate + Ammonium + Methanethiol  (cytosol)
   Genes: WP_006257607.1

12. Methionine oxidation (spontaneous)
   Hydrogen peroxide + L-Methionine => H2O + L-Methionine Sulfoxide  (cytosol)
   Genes: none (spontaneous)

13. L-methionine-S-oxide reductase, EC 1.8.4.14
   L-Methionine Sulfoxide + Reduced thioredoxin => H2O + L-Methionine + Oxidized thioredoxin  (cytosol)
   Genes: WP_041892076.1

14. Methionine oxidation 2 (spontaneous)
   Hydrogen peroxide + L-Methionine => H2O + L-methionine-R-sulfoxide  (cytosol)
   Genes: none (spontaneous)

15. L-methionine-R-sulfoxide reductase, EC 1.8.4.14
   L-methionine-R-sulfoxide + Reduced thioredoxin => H2O + L-Methionine + Oxidized thioredoxin  (cytosol)
   Genes: WP_041893531.1 or (WP_006257591.1 and WP_041893531.1) or (WP_006260989.1 and WP_041893531.1) or (WP_041889846.1 and WP_041893531.1)

16. METS, EC 2.1.1.13
   5-Methyltetrahydrofolate + L-Homocysteine => L-Methionine + 5,6,7,8-Tetrahydrofolate  (cytosol)
   Genes: WP_041888573.1 or WP_041893324.1

17. O-succinylhomoserine lyase (L-cysteine), EC 2.5.1.48
   L-Cysteine + O-Succinyl-L-homoserine => L-Cystathionine + H+ + Succinate  (cytosol)
   Genes: WP_041888577.1 or WP_041888579.1

18. Homoserine O-succinyltransferase, EC 2.3.1.46
   L-Homoserine + Succinyl-CoA => CoA + O-Succinyl-L-homoserine  (cytosol)

19. O-succinylhomoserine lyase (H2S), EC 2.5.1.48
   Hydrogen sulfide + O-Succinyl-L-homoserine => H+ + L-Homocysteine + Succinate  (cytosol)
   Genes: WP_041888577.1 or WP_041888579.1

20. O succinylhomoserine lyase  elimination   reversible, EC 4.2.99.9
   H2O + O-Succinyl-L-homoserine => 2-Oxobutanoate + H+ + Ammonium + Succinate  (cytosol)
   Genes: WP_041888577.1